Organism: Oropetium thomaeum
Source: OthomaeumCyc enzyme list, placed on PMN pathways by enzyme name (computationally predicted pathway/genome database)

Reactions in order:
1. thiosulfate + hydrogen cyanide => 2 H+ + sulfite + thiocyanate (EC 2.8.1.1; location: periplasm (sensu Gram-negative Bacteria), cytosol)
   enzyme: thiosulfate sulfurtransferase, encoded by Oropetium_20150105_18286, Oropetium_20150105_18209, Oropetium_20150105_26887, Oropetium_20150105_16418, Oropetium_20150105_03072

Genes (5): Oropetium_20150105_18286, Oropetium_20150105_18209, Oropetium_20150105_26887, Oropetium_20150105_16418, Oropetium_20150105_03072

This is the pathway thiosulfate disproportionation IV (rhodanese)

Identifier: PWY-5350
Pathway class: Thiosulfate Disproportionation
Evidence in the reference record: experimental

Summary (from the reference record of this pathway):
Cyanide may be produced in plants during a number of biochemical processes including cyanogenic glucoside degradation and ethylene biosynthesis I (plants) (rev in ). Cyanide is quite toxic and plants need mechanisms to protect themselves from this compound. β-cyanoalanine synthases appear to play a primary role in cyanide detoxification in plants (shown in the cyanide degradation pathway), however, other mechansims, such as the thiosulfanate disproportionation depicted in this pathway, may also be part of the cyanide detoxification process. Although the majority of cyanide may be actively metabolised by plants, cyanide may also contribute to the regulation of several plant processes such as ethylene biosynthesis, nitrate assimiliation, and seed germination. Arabidopsis plants have been shown to have thiosulfate sulfurtransferase activity that increases during the 5th and 6th week of the plant growth period [PMID 17408957]. Several sulfurtransferase enzymes have been shown to accept thiosulfate as a substrate in vitro, including ST1 (3-mercaptopyruvate sulfurtransferase), ST2 (3-mercaptopyruvate sulfurtransferase), and ST16 (sulfurtransferase), however, based on their low activity with this substrate, these are not good candidates for participating in this pathway in vivo [PMID 12482606, 10951223]. However, STR18 shows a high degree of activity in vitro [PMID 12482606] and its expression levels are only detectable in 5 and 6 week-old plants, closely matching the rise in thiosulfate sulfurtransferase activity observed in mature plants [PMID 17408957].
